Pathway: C5-Branched dibasic acid metabolism - Halorhabdus tiamatea
KEGG pathway hti00660
Organism: Halorhabdus tiamatea (Prokaryotes > Archaea > Methanobacteriota > Halorhabdus)
Derived from the reference map by orthology, which does not show that the pathway is active here.
Only part of this genome's gene assignments is listed here.
Class: Metabolism > Carbohydrate metabolism

Isoleucine biosynthesis, pyruvate => 2-oxobutanoate (module M00535, complete in this genome)
1) Pyruvate => (R)-2-Methylmalate. Acetyl-CoA + Pyruvate + H2O <=> (R)-2-Methylmalate + CoA (R07399, EC 2.3.3.21). Catalysed by (R)-citramalate synthase: leuA (HTIA_2159).
2) (R)-2-Methylmalate <=> 2-Methylmaleate. (R)-2-Methylmalate <=> 2-Methylmaleate + H2O (R03896, EC 4.2.1.35). Catalysed by 3-isopropylmalate/(R)-2-methylmalate dehydratase large subunit: leuC (HTIA_0388); 3-isopropylmalate/(R)-2-methylmalate dehydratase small subunit: leuD (HTIA_0389).
3) 2-Methylmaleate <=> D-erythro-3-Methylmalate. 2-Methylmaleate + H2O <=> D-erythro-3-Methylmalate (R03898, EC 4.2.1.35). Catalysed by 3-isopropylmalate/(R)-2-methylmalate dehydratase large subunit: leuC; 3-isopropylmalate/(R)-2-methylmalate dehydratase small subunit: leuD.
4) D-erythro-3-Methylmalate <=> 2-Oxobutanoate. 2-Oxobutanoate + CO2 + NADH + H+ <=> D-erythro-3-Methylmalate + NAD+ (R00994, EC 1.1.1.85). Catalysed by 3-isopropylmalate dehydrogenase: HTIA_0398.

Further reactions
- Pyruvate => (S)-2-Acetolactate. (S)-2-Acetolactate + CO2 <=> 2 Pyruvate (R00226, EC 2.2.1.6). Catalysed by acetolactate synthase I/II/III large subunit: HTIA_0385; acetolactate synthase I/III small subunit: HTIA_0386.
- Itaconate <=> Itaconyl-CoA. ATP + Itaconate + CoA <=> ADP + Orthophosphate + Itaconyl-CoA (R02404, EC 6.2.1.5). Catalysed by succinyl-CoA synthetase alpha subunit: HTIA_0302; succinyl-CoA synthetase beta subunit: HTIA_0303.

Modules complete in this genome
- Isoleucine biosynthesis, pyruvate => 2-oxobutanoate (M00535)
